Carbohydrates and related molecules in Lactobacillus curieae CCTCC M 2011381
Subsystem of EMBL GEMs Lactobacillus curieae CCTCC M 2011381, a genome-scale metabolic model of Lactobacillus curieae CCTCC M 2011381. It holds 8 reactions and 8 genes.
The model file names no subsystems; reactions are grouped by the subsystem or pathway that their identifiers have in BiGG, VMH, KEGG or MetaCyc, so a group may be only a fragment of its pathway.

1. Arabinose reductase (ARABRr), EC 1.1.1.2, 1.1.1.21
   L-Arabinose + H+ + NADPH ⇌ NADP+ + L Arabinitol  (cytosol)
   Genes: WP_035166013.1

2. Glyoxalate carboligase (GLXCBL), EC 4.1.1.47
   2 Glyoxylate + H+ → CO2 + 2 Hydroxy 3 oxopropanoate  (cytosol)
   Genes: WP_035166845.1

3. 2 hydroxy 3 oxopropionate reductase  NAD (HOXPRx), EC 1.1.1, 1.1.1.60
   (R)-Glycerate + NAD+ ⇌ H+ + NADH + 2 Hydroxy 3 oxopropanoate  (cytosol)
   Genes: WP_035165711.1

4. Gluconokinase (GNKr), EC 2.7.1.12
   ATP + D Gluconate → 6-Phospho-D-gluconate + ADP + H+  (cytosol)
   Genes: WP_035168272.1

5. Alpha N arabinofuranosidase (LAAF)
   3 H2O + Alpha L Arabinan → 3 L-Arabinose  (extracellular space)
   Genes: WP_035167880.1 or WP_052127822.1

6. Methyl cis aconitase (MCA)
   2-Methylcitrate ⇌ Methylisocitrate  (cytosol)

7. Maltodextrin glucosidase  dextrin (MLTG6)
   2 H2O + Dextrin → 2 D-Glucose  (cytosol)
   Genes: WP_035166309.1

8. B phosphoglucomutase (PGMT_B), EC 5.4.2.6
   Beta D glucose 6 phosphate ⇌ Beta D Glucose 1 phosphate  (cytosol)
   Genes: WP_035167400.1